One subsystem of EMBL GEMs Litoreibacter ascidiaceicola DSM 100566, a genome-scale metabolic model of Litoreibacter ascidiaceicola DSM 100566: 3 reactions and 3 genes.
The model file names no subsystems; reactions are grouped by the subsystem or pathway that their identifiers have in BiGG, VMH, KEGG or MetaCyc, so a group may be only a fragment of its pathway.

1. HSDx, EC 1.1.1.3
   L-Homoserine + NAD+ ⇌ L-Aspartate 4-semialdehyde + H+ + NADH  (cytosol)
   Genes: WP_073143433.1

2. L-allo-Threonine Aldolase, EC 4.1.2.5
   L-Allo-threonine → Acetaldehyde + Glycine  (cytosol)
   Genes: WP_073142566.1 or WP_073143448.1

3. Threonine aldolase, EC 4.1.2.5
   L-Threonine → Acetaldehyde + Glycine  (cytosol)
   Genes: WP_073142566.1 or WP_073143448.1

Genes: WP_073143433.1, WP_073142566.1, WP_073143448.1

Subsystem: Glycine, serine, alanine, and threonine metabolism